PIAS3: predicted functional interactions
Reactome functional interaction network. Organism: Homo sapiens.

- PIAS3 has a predicted functional interaction (classifier score) with GFI1 (0.95), HIC1 (0.89), KAT5 (0.89), SATB1 (0.92), SENP1 (0.92), SETDB1 (0.92), SMURF2 (0.89), SUMO1P1 (0.88), TRIM27 (0.90), ZMIZ1 (0.89), ZMIZ2 (0.96).